CTP biosynthesis via de novo pathway in Corynebacterium pseudogenitalium ATCC 33035

Class: Pyrimidine metabolism. Proteins placed by automatic annotation (unreviewed entries).

Sub-pathway: UDP from UMP (UMPK route)
Step 1 of 1: UMP kinase (EC 2.7.4.22). Genes: pyrH (HMPREF0305_10482, E2S1T0)
  UMP + ATP = UDP + ADP [RHEA:24400]
